Organism: Smithornis capensis. Proteins placed by automatic annotation (unreviewed entries).

Other members. Genes: Pias1 (SMICAP_R00082, A0A7K8Q687), Nsmce2 (SMICAP_R03333, A0A7K8QAK9), Pias2 (SMICAP_R11304, A0A7K8QWR7)

Pathway: protein sumoylation (protein modification) in Smithornis capensis.
